L-leucine degradation in Colletotrichum fructicola Nara gc5

Class: Amino-acid degradation. Proteins placed by automatic annotation (unreviewed entries).

Sub-pathway: (S)-3-hydroxy-3-methylglutaryl-CoA from 3-isovaleryl-CoA
Step 2 of 3: methylcrotonoyl-CoA carboxylase (EC 6.4.1.4). Genes: CGGC5_v013480 (L2FSF7), CGGC5_v011084 (L2GES3)
  3-methylbut-2-enoyl-CoA + hydrogencarbonate + ATP = 3-methyl-(2E)-glutaconyl-CoA + ADP + phosphate + H(+) [RHEA:13589]
